Pathway: Cationic antimicrobial peptide (CAMP) resistance - Corynebacterium jeikeium
KEGG pathway cjk01503
Organism: Corynebacterium jeikeium (Prokaryotes > Bacteria > Actinomycetota > Corynebacterium)
Projected from a reference pathway through KEGG orthologs, so not all of it need apply to this organism.
Class: Human Diseases > Drug resistance: antimicrobial

Genes
cwlM (jk2095): putative hydrolase [K01448; EC 3.5.1.28]
ppiA (jk0033): peptidyl-prolyl cis-trans isomerase [K03767; EC 5.2.1.8]
